Lysine degradation in unclassified Blautia (metagenomic species pangenome msp_0489)
Subsystem of Gut microbiome atlas model msp_0489, a genome-scale metabolic model of unclassified Blautia (metagenomic species pangenome msp_0489). It holds 4 reactions.
The model file names no subsystems; reactions are grouped by the subsystem or pathway that their identifiers have in BiGG, VMH, KEGG or MetaCyc, so a group may be only a fragment of its pathway.

- L-Lysine + H+ -> CO2 + Cadaverine in the cytosol. L-Lysine carboxy-lyase (EC 4.1.1.18), no gene assigned.
- Butyryl-CoA + Acetoacetate <-> Butyrate + Acetoacetyl-CoA in the cytosol. Butanoyl-CoA:acetoacetate CoA-transferase (EC 2.8.3.9), no gene assigned.
- H2O + NAD + 4-Trimethylammoniobutanal -> NADH + 2 H+ + gamma-butyrobetaine in the cytosol. 4-Trimethylammoniobutanal:NAD+ 1-oxidoreductase (EC 1.2.1.3, 1.2.1.47), no gene assigned.
- Glycine + 4-Trimethylammoniobutanal <-> 3-Hydroxy-N6,N6,N6-trimethyl-L-lysine in the cytosol. 5,10-Methylenetetrahydrofolate:glycine hydroxymethyltransferase (EC 2.1.2.1, 4.1.2.-), no gene assigned.